One subsystem of EMBL GEMs Nitrospira japonica, a genome-scale metabolic model of Nitrospira japonica: 14 reactions and 21 genes.
The model file names no subsystems; reactions are grouped by the subsystem or pathway that their identifiers have in BiGG, VMH, KEGG or MetaCyc, so a group may be only a fragment of its pathway.

- Cys-Gly + H2O → L-Cysteine + Glycine in the cytosol. Alanyl aminopeptidase (cys-gly) (EC 3.4.13.18), encoded by WP_080885376.1 or WP_080886010.1 or WP_080886077.1.
- O-Acetyl-L-serine + Reduced thioredoxin + Thiosulfate ⇌ Acetate + L-Cysteine + H+ + Sulfite + Oxidized thioredoxin in the cytosol. Cysteine synthase  Thiosulfate (EC 2.5.1.47, 2.5.1.49, 4.2.99.8), encoded by WP_080887526.1.
- L-Cysteine + H2O → Hydrogen sulfide + Ammonium + Pyruvate in the cytosol. Cysteine Desulfhydrase (EC 4.4.1.8), encoded by WP_080885345.1.
- O-Acetyl-L-serine + Hydrogen sulfide → Acetate + L-Cysteine + H+ in the cytosol. Cysteine synthase (EC 2.5.1.65), encoded by WP_080887076.1 or WP_080887292.1 or WP_080887526.1.
- L-Cysteine → L-Alanine + Sulfur in the cytosol. Cysteine desulfurase, encoded by WP_080885376.1.
- 2-Oxoglutarate + L-Cysteine ⇌ L-Glutamate + Mercaptopyruvate in the cytosol. Cysteine transaminase (EC 2.6.1.3), encoded by WP_080886209.1.
- O-Acetyl-L-serine + Hydrogen sulfide → Acetate + L-Cysteine in the cytosol. Cysteine synthase (EC 2.5.1.47, 2.5.1.65), encoded by WP_080887526.1.
- ATP + GTP + H2O + Sulfate → Adenosine 5'-phosphosulfate + GDP + Phosphate + Diphosphate in the cytosol. Sulfate adenyltransferase (EC 2.7.7.4), encoded by WP_080886867.1 or (WP_080886139.1 and WP_080888664.1).
- Adenosine 5'-phosphosulfate + ATP → ADP + H+ + 3'-Phosphoadenylyl sulfate in the cytosol. Adenylyl-sulfate kinase (EC 2.7.1.25), encoded by WP_080887189.1 or WP_080887802.1.
- 3'-Phosphoadenylyl sulfate + Reduced thioredoxin → 2 H+ + Adenosine 3',5'-bisphosphate + Sulfite + Oxidized thioredoxin in the cytosol. Phosphoadenylyl-sulfate reductase (thioredoxin) (EC 1.8.4.8), encoded by WP_080886137.1 or WP_080887151.1 or WP_080888085.1.
- H2O + Adenosine 3',5'-bisphosphate → AMP + Phosphate in the cytosol. 3',5'-bisphosphate nucleotidase (EC 3.1.3.7), encoded by WP_080885524.1 or WP_080885719.1.
- Glutaredoxin (reduced) + 3'-Phosphoadenylyl sulfate → Glutaredoxin (oxidized) + 2 H+ + Adenosine 3',5'-bisphosphate + Sulfite in the cytosol. Phosphoadenylyl-sulfate reductase (glutaredoxin) (EC 1.8.4.8), encoded by WP_080885261.1.
- Acetyl-CoA + L-Serine ⇌ O-Acetyl-L-serine + Coenzyme A in the cytosol. Serine O-acetyltransferase (EC 2.3.1.30), encoded by WP_080887289.1 or WP_080888403.1.
- O-Acetyl-L-serine + Thiosulfate → Acetate + S-Sulfo-L-cysteine in the cytosol. O-acetyl-L-serine sulfhydrylase (EC 2.5.1.47), encoded by WP_080887526.1.

Subsystem: Cysteine Metabolism